# Georgenia sp. M64

Carbohydrate-active enzymes of this genome, by CAZy family (locus or protein name [GenBank protein]).
Taxonomy ID: 3120520
Lineage: cellular organisms; Bacteria; Bacillati; Actinomycetota; Actinomycetes; Allobogoriellales; Allobogoriellaceae; Georgenia; unclassified Georgenia
Glycoside Hydrolases (GH) in 55 proteins; GlycosylTransferases (GT) in 43 proteins; Polysaccharide Lyases (PL) in 5 proteins; Carbohydrate Esterases (CE) in 8 proteins; Carbohydrate-Binding Modules (CBM) in 14 proteins

GH1 (3): V5H98_09665 [WWO76050.1]; V5H98_04585 [WWO78610.1]; V5H98_13195 [WWO76715.1]
GH2 (4): V5H98_16155 [WWO77271.1]; V5H98_00275 [WWO77807.1]; V5H98_10250 (UidA) [WWO76162.1]; V5H98_10865 (UidA) [WWO76282.1]
GH3 (4): V5H98_00330 [WWO77816.1]; V5H98_05305 [WWO78738.1]; V5H98_10850 [WWO76279.1]; V5H98_04790 [WWO79542.1]
GH4 (2): V5H98_09635 [WWO76044.1]; V5H98_04900 [WWO79549.1]
GH5 (1): V5H98_16185 [WWO77277.1]
GH10 (1): V5H98_04795 [WWO78645.1]
GH13 (10): V5H98_18375 (GtfA) [WWO77698.1]; V5H98_12005 [WWO76504.1]; V5H98_09080 (TreY) [WWO79430.1]; V5H98_13135 (TreS) [WWO79616.1]; V5H98_09925 [WWO76099.1]; V5H98_17515 [WWO77530.1]; V5H98_13130 [WWO79615.1]; V5H98_09900 [WWO76094.1]; V5H98_00570 [WWO77864.1]; V5H98_15265 [WWO77100.1]
GH13+CBM48+GH13 (1): V5H98_04015 (PulA) [WWO78506.1]
GH15 (1): V5H98_17010 [WWO77434.1]
GH27 (1): V5H98_09645 [WWO76046.1]
GH29 (1): V5H98_03305 [WWO78372.1]
GH31 (1): V5H98_14295 [WWO76925.1]
GH35 (1): V5H98_17035 [WWO77439.1]
GH36 (1): V5H98_11075 [WWO76323.1]
GH42 (1): V5H98_00510 [WWO77852.1]
GH51 (1): V5H98_14710 [WWO77002.1]
GH55+CBM32 (1): V5H98_15845 [WWO77212.1]
GH65 (2): V5H98_07610 [WWO79155.1]; V5H98_17190 [WWO77468.1]
GH77 (1): V5H98_04675 (MalQ) [WWO78624.1]
GH81 (1): V5H98_15695 [WWO77182.1]
GH92 (1): V5H98_04410 [WWO78579.1]
GH95 (1): V5H98_17465 [WWO77520.1]
GH176 (1): V5H98_06150 [WWO78896.1]
GH184 (3): V5H98_07075 [WWO79570.1]; V5H98_14155 [WWO76898.1]; V5H98_01295 [WWO79512.1]
GHnc (2): V5H98_01555 [WWO78049.1]; V5H98_14725 [WWO77005.1]
GHnc+CBM50 (1): V5H98_09970 [WWO76107.1]
GT2 (8): V5H98_13895 [WWO76847.1]; V5H98_13970 [WWO76862.1]; V5H98_08550 [WWO79333.1]; V5H98_15685 [WWO77180.1]; V5H98_16585 [WWO77353.1]; V5H98_14060 [WWO76880.1]; V5H98_13815 [WWO76831.1]; V5H98_13835 [WWO76835.1]
GT4 (23): V5H98_15995 [WWO77240.1]; V5H98_16560 [WWO77348.1]; V5H98_05905 [WWO78852.1]; V5H98_04405 [WWO78578.1]; V5H98_10160 [WWO76144.1]; V5H98_16555 [WWO77347.1]; V5H98_16010 (fragment) [WWO77243.1]; V5H98_16600 [WWO77356.1]; V5H98_09000 [WWO79420.1]; V5H98_16605 [WWO77357.1]; V5H98_06270 (GlgA) [WWO78919.1]; V5H98_16595 [WWO77355.1]; V5H98_16550 [WWO77346.1]; V5H98_13790 [WWO76826.1]; V5H98_01780 [WWO78092.1]; V5H98_02345 [WWO78200.1]; V5H98_13830 [WWO76834.1]; V5H98_14070 [WWO76882.1]; V5H98_14055 [WWO76879.1]; V5H98_03905 [WWO78484.1]; V5H98_16535 (fragment) [WWO79646.1]; V5H98_16610 [WWO77358.1]; V5H98_16000 [WWO77241.1]
GT4+GTnc (1): V5H98_16620 [WWO77360.1]
GT20 (1): V5H98_17065 [WWO77444.1]
GT28 (1): V5H98_05595 [WWO78795.1]
GT35 (1): V5H98_13125 (GlgP) [WWO76703.1]
GT39 (1): V5H98_14760 [WWO77011.1]
GT51 (2): V5H98_18585 [WWO77737.1]; V5H98_02020 [WWO78137.1]
GT119 (2): V5H98_00130 [WWO77781.1]; V5H98_05590 (FtsW) [WWO78794.1]
GTnc (2): V5H98_16590 [WWO77354.1]; V5H98_13750 [WWO76819.1]
PL1 (2): V5H98_16300 [WWO77299.1]; V5H98_00170 [WWO77788.1]
PL11 (2): V5H98_00505 [WWO77851.1]; V5H98_00500 [WWO77850.1]
CE4 (3): V5H98_17470 [WWO77521.1]; V5H98_13820 [WWO76832.1]; V5H98_13615 [WWO76792.1]
CE7 (1): V5H98_15415 [WWO77128.1]
CE8 (1): V5H98_16295 [WWO77298.1]
CE9 (1): V5H98_13200 [WWO76716.1]
CE12+PL11 (1): V5H98_02420 [WWO78214.1]
CE14 (1): V5H98_14520 (McA) [WWO76968.1]
CBM11+GH16+CBM102+CBM102 (1): V5H98_13545 [WWO76778.1]
CBM34+GH13 (1): V5H98_10590 [WWO76227.1]
CBM48+GH13 (4): V5H98_13145 (GlgB) [WWO76705.1]; V5H98_09085 (TreZ) [WWO79431.1]; V5H98_09075 (GlgX) [WWO79429.1]; V5H98_13115 (GlgX) [WWO79613.1]
CBM50 (1): V5H98_13510 [WWO76771.1]
CBM50+CBM50+CBM50+GH23 (1): V5H98_09265 [WWO79464.1]
CBM91 (1): V5H98_15815 [WWO77206.1]
CBMnc (1): V5H98_12060 [WWO76515.1]